Glycine, serine, alanine, and threonine metabolism in Lactobacillus panis DSM 6035
Subsystem of AGORA2 Lactobacillus panis DSM 6035, a genome-scale metabolic model of Lactobacillus panis DSM 6035, version 2.01. It holds 11 reactions and 7 genes.
Reactions are grouped by the subsystem they have in other AGORA2 strains.

reaction | equation | compartment | EC | gene rule | PMID
ASPKi: aspartate kinase, irreversible | L-aspartate + ATP → 4-Phospho-L-aspartate + ADP | cytoplasm | - | FD32_RS09635 | -
ASAD: aspartate-semialdehyde dehydrogenase | L-Aspartate 4-semialdehyde + NADP+ + phosphate ⇌ 4-Phospho-L-aspartate + H+ + NADPH | cytoplasm | 1.2.1.11 | FD32_RS05980 | -
GCCb: glycine cleavage complex | S-Aminomethyldihydrolipoylprotein + 5,6,7,8-Tetrahydrofolate → Dihydrolipolprotein + 5,10-Methylenetetrahydrofolate + Ammonium | cytoplasm | 2.1.2.10 | unknown gene and FD32_RS06735 | -
GCCc: glycine-cleavage complex | Dihydrolipolprotein + NAD+ → H+ + Lipoylprotein + NADH | cytoplasm | 1.8.1.4 | (unknown gene and FD32_RS06735) or unknown genes and FD32_RS06735) | -
GLYD: glycerate dehydrogenase | H+ + 3-hydroxypyruvate + NADH ⇌ D-glycerate + NAD+ | cytoplasm | 1.1.1.29 | FD32_RS03265 | -
GLYDy: Glycerate dehydrogenase (NADP) | H+ + 3-hydroxypyruvate + NADPH ⇌ D-glycerate + NADP+ | cytoplasm | 1.1.1.79, 1.1.1.81 | FD32_RS03265 | -
HSDx: homoserine dehydrogenase (NADH) | L-homoserine + NAD+ ⇌ L-Aspartate 4-semialdehyde + H+ + NADH | cytoplasm | 1.1.1.3 | FD32_RS00550 | -
HSDy: homoserine dehydrogenase (NADPH) | L-homoserine + NADP+ ⇌ L-Aspartate 4-semialdehyde + H+ + NADPH | cytoplasm | 1.1.1.3 | FD32_RS00550 | -
PGCDr: 3-Phospho-D-glycerateNAD+ 2-oxidoreductase | 3-Phospho-D-glycerate + NAD+ ⇌ 3-phosphonatooxypyruvate(3-) + H+ + NADH | cytoplasm | 1.1.1.95 | FD32_RS01415 | -
SERD_D: d_Serine deaminase | D-serine → Ammonium + Pyruvate | cytoplasm | 4.3.1.18 | FD32_RS02665 | -
THRAr: Threonine Aldolase | L-threonine ⇌ Acetaldehyde + Glycine | cytoplasm | 4.1.2.5 | - | -